Organism: Zostera marina
Source: MapMan bin assignment (PLAZA 5.0)

Genes assigned to this bin (1):
- Zosma05g07340

MapMan bin: Amino acid metabolism > degradation > aromatic amino acid > aromatic-amino-acid aminotransferase
Identifier: 4.2.8.1
Parent bin: Amino acid metabolism > degradation > aromatic amino acid
